Arginine and proline metabolism in Actinobacillus suis ATCC 33415
Subsystem of EMBL GEMs Actinobacillus suis ATCC 33415, a genome-scale metabolic model of Actinobacillus suis ATCC 33415. It holds 18 reactions and 17 genes.
The model file names no subsystems; reactions are grouped by the subsystem or pathway that their identifiers have in BiGG, VMH, KEGG or MetaCyc, so a group may be only a fragment of its pathway.

1. Acetylornithine deacetylase, EC 3.5.1.16
   N2-Acetyl-L-ornithine + H2O -> Acetate + Ornithine  (cytosol)
   Genes: argE

2. Ornithine carbamoyltransferase, EC 2.1.3.3
   Carbamoyl phosphate + Ornithine <-> L-Citrulline + H+ + Phosphate  (cytosol)
   Genes: ASU1_RS07325

3. Argininosuccinate synthase, EC 6.3.4.5
   L-Aspartate + ATP + L-Citrulline -> AMP + N(omega)-(L-Arginino)succinate + H+ + Diphosphate  (cytosol)
   Genes: argH or argG

4. Argininosuccinate lyase, EC 4.3.2.1
   N(omega)-(L-Arginino)succinate <-> L-Arginine + Fumarate  (cytosol)
   Genes: argH or argG

5. Acetylornithine transaminase, EC 2.6.1.11
   N2-Acetyl-L-ornithine + 2-Oxoglutarate <-> N-Acetyl-L-glutamate 5-semialdehyde + L-Glutamate  (cytosol)
   Genes: ASU1_RS01295

6. N-acetyl-g-glutamyl-phosphate reductase, EC 1.2.1.38
   N-Acetyl-L-glutamate 5-semialdehyde + NADP+ + Phosphate <-> N-Acetyl-L-glutamyl 5-phosphate + H+ + NADPH  (cytosol)
   Genes: argC

7. N-acetylornithine deacetylase
   N-Acetyl-L-glutamate 5-semialdehyde + H2O -> Acetate + L-Glutamate 5-semialdehyde  (cytosol)
   Genes: argE

8. L-glutamate 5-semialdehyde dehydratase (spontaneous)
   L-Glutamate 5-semialdehyde -> 1-Pyrroline-5-carboxylate + H+ + H2O  (cytosol)
   Genes: none (spontaneous)

9. 1-pyrroline-5-carboxylate dehydrogenase, EC 1.5.1.12
   1-Pyrroline-5-carboxylate + 2 H2O + NAD+ -> L-Glutamate + H+ + NADH  (cytosol)
   Genes: putA

10. N-acetylglutamate synthase, EC 2.3.1.1
   Acetyl-CoA + L-Glutamate -> N-Acetyl-L-glutamate + CoA + H+  (cytosol)
   Genes: argA

11. Acetylglutamate kinase, EC 2.7.2.8
   N-Acetyl-L-glutamate + ATP -> N-Acetyl-L-glutamyl 5-phosphate + ADP  (cytosol)
   Genes: argB

12. Glutamate 5-kinase, EC 2.7.2.11
   ATP + L-Glutamate -> ADP + L-Glutamate 5-phosphate  (cytosol)
   Genes: proB

13. Glutamate-5-semialdehyde dehydrogenase, EC 1.2.1.41
   L-Glutamate 5-phosphate + H+ + NADPH -> L-Glutamate 5-semialdehyde + NADP+ + Phosphate  (cytosol)
   Genes: proA

14. Pyrroline-5-carboxylate reductase, EC 1.5.1.2
   1-Pyrroline-5-carboxylate + 2 H+ + NADPH -> NADP+ + L-Proline  (cytosol)
   Genes: proC

15. Proline dehydrogenase, EC 1.5.99.8
   FAD + L-Proline -> 1-Pyrroline-5-carboxylate + FADH2 + H+  (cytosol)
   Genes: putA

16. Aminopeptidase (pro-gly)
   H2O + L-Prolinylglycine -> Glycine + L-Proline  (cytosol)
   Genes: ASU1_RS01365 or pepN or pepA or WP_081541509.1

17. Putrescine Transaminase, EC 2.6.1.82
   2-Oxoglutarate + Putrescine -> 4-Aminobutanal + L-Glutamate  (cytosol)

18. Aminobutyraldehyde dehydrogenase, EC 1.2.1.3
   4-Aminobutanal + H2O + NAD+ -> 4-Aminobutanoate + 2 H+ + NADH  (cytosol)
   Genes: ASU1_RS07890

Genes: ASU1_RS07890, argB, argA, argE, ASU1_RS01295, argC, ASU1_RS01365, pepN, pepA, WP_081541509.1, argH, argG, proA, proB, ASU1_RS07325, putA, proC